Pgriseofulvum (Penicillium-GEMs): protein ubiquitination
Organism: Penicillium griseofulvum
4 reactions and 3 genes.
The model file names no subsystems; reactions are grouped by the subsystem or pathway that their identifiers have in BiGG, VMH, KEGG or MetaCyc, so a group may be only a fragment of its pathway.

1. no name ENZRXN66-4492
   an [E1 ubiquitin-activating enzyme]-L-cysteine + ATP + a [ubiquitin] C-terminal glycine → an S-ubiquitinyl-[E1 ubiquitin-activating enzyme]-L-cysteine + diphosphate + AMP  (CCO-CYTOSOL)
   Genes: KXG47792.1

2. no name ENZRXN-23535
   an [(E3-independent) E2 ubiquitin-conjugating enzyme]-L-cysteine + an S-ubiquitinyl-[E1 ubiquitin-activating enzyme]-L-cysteine → an S-ubiquitinyl-[(E3-independent) E2 ubiquitin-conjugating enzyme]-L-cysteine + an [E1 ubiquitin-activating enzyme]-L-cysteine  (CCO-CYTOSOL)
   Genes: KXG51948.1

3. no name ENZRXN-23536
   an S-ubiquitinyl-[(E3-independent) E2 ubiquitin-conjugating enzyme]-L-cysteine + a [protein]-L-lysine → an N6-monoubiquitinyl-[protein]-L-lysine + an [(E3-independent) E2 ubiquitin-conjugating enzyme]-L-cysteine + H+  (CCO-CYTOSOL)
   Genes: KXG51948.1

4. no name ENZRXN-19398
   an S-ubiquitinyl-[E1 ubiquitin-activating enzyme]-L-cysteine + an [E2 ubiquitin-conjugating enzyme]-L-cysteine → an [E1 ubiquitin-activating enzyme]-L-cysteine + an S-ubiquitinyl-[E2 ubiquitin-conjugating enzyme]-L-cysteine  (CCO-CYTOSOL)
   Genes: KXG45738.1

Genes: KXG47792.1, KXG51948.1, KXG45738.1